Regulon: LOC107416279 targets
Species: Ziziphus jujuba
Database: PlantRegMap
Product: transcription factor BIM3
Method: promoter scan with the factor's binding motif, no further support

Genes with the motif in their promoter (817):
LOC107427008, LOC107415439, LOC107412207, LOC107404348, LOC107405513, LOC107412610, LOC107416921, LOC107421274, LOC107406850, LOC107430674, LOC107407190, LOC107419731, LOC107430063, LOC107429806, LOC107403798, LOC107416103, LOC107415823, LOC107404208, LOC107431322, LOC107410950, LOC107435141, LOC107425988, LOC107417675, LOC107434861, LOC107406006,
LOC107422261, LOC107415371, LOC107419839, LOC107433269, LOC107422033, LOC107405322, LOC107412168, LOC107415155, LOC107424350, LOC107425227, LOC107405400, LOC107414010, LOC107419707, LOC107432055, LOC107417622, LOC107405115, LOC107404725, LOC107431922, LOC107405551, LOC107425972, LOC107420491, LOC107410430, LOC107409351, LOC107413515, LOC107430757,
LOC107421866, LOC107420395, LOC107412429, LOC107404790, LOC107419483, LOC107434018, LOC107412862, LOC107405605, LOC107405604, LOC107404216, LOC107411550, LOC107430197, LOC107409066, LOC107408704, LOC107409209, LOC107424470, LOC107421684, LOC107406961, LOC107424428, LOC107420462, LOC107409374, LOC107409543, LOC107408841, LOC107429768, LOC107420219,
LOC107423928, LOC107405215, LOC107426632, LOC107428810, LOC107417134, LOC107432130, LOC107433525, LOC107423955, LOC107409476, LOC107407620, LOC107431671, LOC107423791, LOC107429629, LOC107422099, LOC107433939, LOC107406212, LOC107419261, LOC107428630, LOC107431363, LOC107433840, LOC107431425, LOC107425550, LOC107424085, LOC107408661, LOC107424129,
LOC107421704, LOC107422200, TRNAR-UCG, LOC107426154, LOC107429435, LOC107423835, LOC107408710, LOC107412467, LOC107419277, LOC107434884, LOC107427574, LOC107403611, LOC107410613, LOC107429385, LOC107428193, LOC107424945, LOC107432883, LOC107415680, LOC107409098, LOC107430886, LOC107435323, LOC107430676, LOC107421830, LOC107403303, LOC107426297,
LOC107434715, LOC107411803, LOC107414310, LOC107420783, LOC107403851, LOC107405700, LOC107434378, LOC107424702, LOC107426773, LOC107432369, LOC107419370, LOC107422883, LOC107403820, LOC107416447, LOC107421668, LOC107424861, LOC107434164, LOC107424414, LOC107432168, LOC107419939, LOC107435943, LOC107405289, LOC107427016, LOC107431072, TRNAE-UUC,
LOC107424440, LOC107423507, LOC107423626, LOC107403780, LOC107422986, LOC107411779, LOC107406987, LOC107409279, LOC107425735, LOC107429948, LOC107418249, LOC107427727, LOC107423830, LOC107429757, LOC107404037, LOC107420889, LOC107426975, LOC107421491, LOC107424999, LOC107423840, LOC107423055, LOC107430962, LOC107426390, LOC107407918, LOC107405486,
LOC107412771, LOC107423837, LOC107414013, LOC107405966, LOC107429748, LOC107420221, LOC107421071, LOC107429883, LOC107406324, LOC107432531, LOC107408435, LOC107409921, LOC107420063, LOC107407425, LOC107407099, LOC107429909, LOC107424009, LOC107429596, LOC107420094, LOC107415462, LOC107404395, LOC107425496, LOC107412714, LOC107429361, LOC107415289,
LOC107423136, LOC107415844, LOC107426917, LOC107418472, LOC107429592, LOC107409578, LOC107410537, LOC107423007, LOC107413731, LOC107415367, LOC107432852, LOC107429700, LOC107418503, LOC107423270, LOC107415076, LOC107413430, LOC107424443, LOC107411035, LOC107430312, LOC107418452, LOC107418290, LOC107406319, LOC107421419, LOC107417915, LOC107425938,
LOC107431738, LOC107412376, LOC107409182, LOC107412817, LOC107412370, LOC107410028, LOC107416549, LOC107423972, LOC107432570, LOC107417616, LOC107413299, LOC107429547, LOC107434049, LOC107425381, LOC107425713, LOC107412245, LOC107430811, LOC107433396, LOC107429569, LOC107413330, LOC107435338, LOC107412559, LOC107404468, LOC107428302, LOC107405895,
LOC107412244, LOC107406567, LOC107429559, LOC107432801, LOC107429968, LOC107414589, LOC107416247, LOC107422331, LOC107423457, LOC107434316, LOC107414780, LOC107428005, LOC107435850, LOC107409281, LOC107419978, LOC107427504, LOC107407127, LOC107412253, LOC107415761, LOC107406276, LOC107416181, LOC107411562, LOC107406843, LOC107406609, LOC107431109,
LOC107415085, LOC107422654, LOC107424613, LOC107403465, LOC107405601, LOC107415740, LOC107433788, LOC107434840, LOC107426299, LOC107407145, LOC107420659, LOC107424577, LOC107425010, LOC107423161, LOC107410225, LOC107404396, TRNAT-UGU, LOC107430787, LOC107416535, LOC107425056, LOC107419287, LOC107413406, LOC107413279, LOC107411179, LOC107435040,
LOC107417335, LOC107432265, LOC107412117, LOC107417558, LOC107427886, LOC107434942, LOC107426013, LOC107406447, LOC107423644, LOC107420555, LOC107425237, LOC107413806, LOC107426126, LOC107426775, LOC107426056, LOC107432307, LOC107423505, LOC107432722, LOC107416806, LOC107419144, LOC107426081, LOC107422314, LOC107426979, LOC107417155, LOC107428125,
LOC107413970, LOC107428712, LOC107412789, LOC107427837, LOC107432560, LOC107421992, LOC107411027, LOC107415069, LOC107419648, LOC107416232, LOC107407904, LOC107420681, LOC107420928, LOC107432300, LOC107430392, LOC107425513, LOC107415293, LOC107412569, LOC107419789, LOC107412007, LOC107421107, LOC107420083, LOC107422686, LOC107431355, LOC107433798,
LOC107407546, LOC107405511, LOC107404197, LOC107406627, LOC107431679, LOC107428036, LOC107411573, LOC107415764, LOC107425843, LOC107404996, LOC107433721, LOC107430989, LOC107413680, LOC107430805, LOC107426704, LOC107430237, LOC107421480, LOC107426579, LOC107418916, LOC107411404, LOC107429454, LOC107417304, LOC107430786, LOC107403964, LOC107424514,
LOC107419730, LOC107412573, LOC107416919, LOC107433274, LOC107426220, LOC107424780, LOC107412331, LOC107408917, LOC107420954, LOC107415214, LOC107435222, LOC107431877, LOC107413368, LOC107419468, LOC107432216, LOC107422832, LOC107429846, LOC107405524, LOC107412199, LOC107428371, LOC107422069, LOC107434061, LOC107413170, LOC107429927, LOC107433314,
LOC107430313, LOC107430452, LOC107417400, LOC107429834, LOC107420490, LOC107422741, LOC107434766, LOC107408703, LOC107422253, LOC107409453, LOC107409919, LOC107428791, LOC107418656, LOC107407621, LOC107433611, LOC107426877, LOC107420513, LOC107435786, LOC107435341, LOC107406680, LOC107427981, LOC107419832, LOC107409300, LOC107406938, LOC107429473,
LOC107429215, LOC107432822, LOC107417550, LOC107426610, LOC107411293, LOC107413210, LOC107421468, LOC107418414, LOC107405403, LOC107403903, LOC107434798, LOC107430463, LOC107406041, LOC107434701, LOC107408485, LOC107431765, LOC107404029, LOC107404016, LOC107435168, LOC107410316, LOC107428166, LOC107407843, LOC107409185, LOC107406481, LOC107404379,
LOC107434499, LOC107419431, LOC107405023, LOC107435093, LOC107417791, LOC107414023, LOC107426287, LOC107405004, LOC107412982, LOC107415052, LOC107434593, LOC107426919, LOC107423878, LOC107425327, LOC107406286, LOC107418422, LOC107408119, LOC107429548, LOC107415171, LOC107411443, LOC107411043, LOC107432490, LOC107431236, LOC107411674, LOC107425719,
LOC107415167, LOC107415473, LOC107423038, LOC107406346, LOC107403598, LOC107408545, LOC107406411, LOC107419231, LOC107403880, LOC107431643, LOC107421042, LOC107406308, LOC107426824, LOC107421515, LOC107435962, LOC107415194, LOC107416557, LOC107432309, LOC107427026, LOC107418611, LOC107428167, LOC107435409, LOC107435459, LOC107403537, LOC107435430,
LOC107415438, LOC107432387, LOC107415174, LOC107403624, LOC107435758, LOC107405479, LOC107420739, LOC107425464, LOC107427561, LOC107434118, LOC107404467, LOC107406344, LOC107432757, LOC107405223, LOC107435788, LOC107416853, LOC107429241, LOC107411913, LOC107432470, LOC107412096, LOC107430880, LOC107409394, LOC107432546, LOC107427584, LOC107415033,
LOC107407930, LOC107425193, LOC107405024, LOC107433794, LOC107403471, LOC107432131, LOC107406412, LOC107410920, LOC107422577, LOC107425717, LOC107405738, LOC107427212, LOC107417898, LOC107415554, LOC107417017, LOC107418557, LOC107429715, LOC107416388, LOC107433786, LOC107412602, LOC107415435, LOC107433855, LOC107429440, LOC107423936, LOC107406484,
LOC107427573, LOC107414580, LOC107420506, LOC107424725, LOC107415423, LOC107419852, LOC107408818, LOC107409400, LOC107418612, LOC107406637, LOC107405764, LOC107416340, LOC107435190, LOC107403518, LOC107414074, LOC107408749, LOC107429196, LOC107413734, LOC107433612, LOC107419943, LOC107409210, LOC107409977, LOC107432249, LOC107406596, LOC107416985,
LOC107415614, LOC107422622, LOC107428722, LOC107428249, LOC107431419, LOC107434409, LOC107429820, LOC107432851, LOC107410237, LOC107424464, LOC107432034, LOC107407674, LOC107430410, LOC107405139, LOC107433941, LOC107425845, LOC107421052, LOC107429826, LOC107425037, LOC107414099, LOC107408162, LOC107427854, LOC107423187, LOC107424121, LOC107417376,
LOC107414458, LOC107415804, LOC107416161, LOC107425987, LOC107420481, LOC107418099, LOC107408319, LOC107405578, LOC107434927, LOC107410562, LOC107413201, LOC107429571, TRNAK-CUU, LOC107435387, LOC107429685, LOC107431761, LOC107404940, LOC107425682, LOC107421363, LOC107431218, LOC107416949, LOC107423255, LOC107412000, LOC107413619, LOC107427336,
LOC107414083, LOC107403495, LOC107424364, LOC107430324, LOC107411401, LOC107434500, LOC107420640, LOC107421516, LOC107434703, LOC107407875, LOC107429583, LOC107433694, LOC107434135, LOC107424125, LOC107427649, LOC107413677, LOC107416939, LOC107414509, LOC107426426, LOC107422607, LOC107412954, LOC107416915, LOC107427862, LOC107410321, LOC107429088,
LOC107434160, LOC107416266, LOC107429605, LOC107424579, LOC107414668, LOC107405167, LOC107424809, LOC107406435, LOC107414871, LOC107429667, LOC107411574, LOC107424616, LOC107420602, LOC107410957, LOC107427795, LOC107428538, LOC107412805, LOC107418318, LOC107424709, LOC107408986, LOC107413585, LOC107431563, LOC107432901, LOC107429854, LOC107429579,
LOC107414705, LOC107422313, LOC107433992, LOC107427018, LOC107433059, LOC107417720, LOC107434322, LOC107411118, LOC107416556, LOC107412122, LOC107429952, LOC107423173, LOC107428985, LOC107418958, LOC107422981, LOC107428932, LOC107419894, LOC107420468, LOC107417919, LOC107432360, LOC107416274, LOC107421293, LOC107431890, LOC107412088, LOC107421891,
LOC107406432, LOC107420225, LOC107420370, LOC107408827, LOC107432802, LOC107417626, LOC107405783, LOC107404039, LOC107405512, LOC107423917, LOC107431962, LOC107425554, LOC107424512, LOC107406108, LOC107418203, LOC107435027, LOC107425043, LOC107418000, LOC107429672, LOC107430314, LOC107408670, LOC107432057, LOC107420024, LOC107417223, LOC107425276,
LOC107417843, LOC107416285, LOC107432342, LOC107422945, LOC107434926, LOC107406483, LOC107422197, LOC107422985, LOC107406832, LOC107414434, LOC107424080, LOC107434512, LOC107403397, LOC107426387, LOC107420835, LOC107406665, LOC107432817, LOC107405726, LOC107405696, LOC107421981, LOC107420782, LOC107434440, LOC107418505, LOC107403682, LOC107405396,
LOC107403824, LOC107425837, LOC107424815, LOC107420852, LOC107417025, LOC107406767, LOC107403594, LOC107406839, LOC107424237, LOC107431041, LOC107410717, LOC107430253, LOC107419945, LOC107412581, LOC107419225, LOC107425197, LOC107430090, LOC107418900, LOC107428303, LOC107432099, LOC107406056, LOC107409340, LOC107417874, LOC107414452, LOC107421570,
LOC107428719, LOC107412293, LOC107408632, LOC107411101, LOC107431371, LOC107430868, LOC107433787, LOC107411916, LOC107433851, LOC107424084, LOC107412177, LOC107406617, LOC107406991, LOC107403691, LOC107419686, LOC107412618, LOC107421094, LOC107423543, LOC107407728, LOC107405181, LOC107431317, LOC107406809, LOC107408113, LOC107406247, LOC107417644,
LOC107404979, LOC107405940, LOC107429570, LOC107407102, LOC107421177, LOC107425502, LOC107434253, LOC107418907, LOC107407921, LOC107406235, LOC107410919, LOC107412899, LOC107434109, LOC107413195, LOC107425233, LOC107435533, LOC107413834
